Synthesis of DNA

Organism: Solanum tuberosum
Source: Plant Reactome R-STU-9675868; GO: DNA replication (GO:0006260)

Inferred computationally, by protein orthology, from the curated rice pathway; names of forms and residue numbers follow that pathway's proteins.

Parent pathway: S phase
Sub-pathways:
- DNA replication Initiation (followed by: DNA strand Elongation)
- DNA strand Elongation (followed by: Maturation)
- Maturation

Participating genes (sub-pathways included) (21): LOC102581237, LOC102581524, LOC102581685, LOC102581718, LOC102581875, LOC102583513, LOC102583635, LOC102584896, LOC102588311, LOC102588993, LOC102589508, LOC102595809, LOC102596612, LOC102596741, LOC102601493, LOC102602572, LOC102605871, LOC102606360, PGSC0003DMG400014974, PGSC0003DMG400018278, PGSC0003DMG402029181